Tetrahydrofolate biosynthesis in Galbula dea

Class: Cofactor biosynthesis. Proteins placed by automatic annotation (unreviewed entries).

Sub-pathway: 5,6,7,8-tetrahydrofolate from 7,8-dihydrofolate
Step 1 of 1: dihydrofolate reductase (EC 1.5.1.3). Genes: Dhfr (GALDEA_R14957, A0A7K9SSK3)
  (6S)-5,6,7,8-tetrahydrofolate + NADP(+) = 7,8-dihydrofolate + NADPH + H(+) [RHEA:15009]
